Nitrate reduction (assimilation) in Haloactinospora alba

Class: Nitrogen metabolism. Proteins placed by automatic annotation (unreviewed entries).

Member: assimilatory sulfite reductase (ferredoxin) (EC 1.8.7.1). Genes: FHX37_3421 (A0A543NNP4)
  hydrogen sulfide + 6 oxidized [2Fe-2S]-[ferredoxin] + 3 H2O = sulfite + 6 reduced [2Fe-2S]-[ferredoxin] + 7 H(+) [RHEA:23132]
